Hopanoid biosynthesis in Viridibacillus arvi

Class: Secondary metabolite biosynthesis. Proteins placed by automatic annotation (unreviewed entries).

Other members. Genes: AMD00_02555 (A0A0M0LJY0)
